Cell wall organisation > lignin > monolignol glycosylation and deglycosylation > coniferin beta-glucosidase
Amborella trichopoda, MapMan bin assignment (PLAZA 5.0)

Identifier: 21.6.3.2
Parent bin: Cell wall organisation > lignin > monolignol glycosylation and deglycosylation

Genes assigned to this bin (1):
- ATR0752G043
